MapMan bin: Protein biosynthesis > organelle machinery > plastidial ribosome > small ribosomal subunit proteome > component psPSRP3
Species: Coffea canephora
Database: MapMan bin assignment (PLAZA 5.0)
Identifier: 17.7.2.2.23
Parent bin: Protein biosynthesis > organelle machinery > plastidial ribosome > small ribosomal subunit proteome

Genes assigned to this bin (2):
- Cc07_g08870
- Cc11_g10360
